A KEGG organism pathway
Organism: Lactobacillus gallinarum (Prokaryotes > Bacteria > Bacilli > Lactobacillus)
Projected from a reference pathway through KEGG orthologs, so not all of it need apply to this organism.

## Reactions
* 2-Oxo-3-hydroxy-4-phosphobutanoate <=> O-Phospho-4-hydroxy-L-threonine. O-Phospho-4-hydroxy-L-threonine + 2-Oxoglutarate <=> 2-Oxo-3-hydroxy-4-phosphobutanoate + L-Glutamate (R05085, EC 2.6.1.52). Catalysed by phosphoserine aminotransferase: AO203_02820.
* O-Phospho-4-hydroxy-L-threonine => 4-Hydroxy-L-threonine. O-Phospho-4-hydroxy-L-threonine + H2O <=> 4-Hydroxy-L-threonine + Orthophosphate (R05086, EC 4.2.3.1). Catalysed by threonine synthase: AO203_09800.
* Pyridoxal => Pyridoxal phosphate. ATP + Pyridoxal <=> ADP + Pyridoxal phosphate (R00174, EC 2.7.1.35). Catalysed by pyridoxine kinase: AO203_08030.
* Pyridoxine => Pyridoxine phosphate. ATP + Pyridoxine <=> ADP + Pyridoxine phosphate (R01909, EC 2.7.1.35). Catalysed by pyridoxine kinase: AO203_08030.
* Pyridoxamine => Pyridoxamine phosphate. ATP + Pyridoxamine <=> ADP + Pyridoxamine phosphate (R02493, EC 2.7.1.35). Catalysed by pyridoxine kinase: AO203_08030.

The pathway described above: Vitamin B6 metabolism - Lactobacillus gallinarum
KEGG pathway lgl00750
Class: Metabolism > Metabolism of cofactors and vitamins
